Organism: Picea sitchensis. Proteins placed by automatic annotation (unreviewed entries).

Sub-pathway: phosphatidylethanolamine from CDP-diacylglycerol
Step 2 of 2: phosphatidylserine decarboxylase (EC 4.1.1.65). Genes: A9NWL6
  a 1,2-diacyl-sn-glycero-3-phospho-L-serine + H(+) = a 1,2-diacyl-sn-glycero-3-phosphoethanolamine + CO2 [RHEA:20828]

Pathway: phosphatidylethanolamine biosynthesis (phospholipid metabolism) in Picea sitchensis.
